A KEGG organism pathway
Organism: Ornithodoros turicata (relapsing fever tick) (Eukaryotes > Animals > other Arthropods > Chelicerates)
Derived from the reference map by orthology, which does not show that the pathway is active here.
Only part of this genome's gene assignments is listed here.

Interactions and regulation (reference wiring, genes placed by orthology)
  Key: -> activation, -| inhibition, => induced expression, =| repressed expression, --- binding, -+- dissociation, ..> indirect effect, -/- lost interaction, ... state change.
  3',5'-Cyclic GMP -> for
  Galphas/Gbeta13F/Gbeta5 -> 135366884 [ADCY5]
  135366884 [ADCY5] -> 3',5'-Cyclic AMP
  3',5'-Cyclic AMP -> Pka-C1
  Galphai/Gbeta13F/Gbeta5 -| 135366884 [ADCY5]
  135399107 [HCRTR2] -> Gbeta13F/Gbeta5/135385726 [GNAQ]; Galphas/Gbeta13F/Gbeta5
  Galphai/Gbeta13F/Gbeta5 -> Nos
  3',5'-Cyclic AMP -> Epac
  Src64B -> 135369691 [PIK3CA_B_D]

Genes
  135369691: phosphatidylinositol-4,5-bisphosphate 3-kinase catalytic subunit alpha/beta/delta [K00922; EC 2.7.1.153]
  135399107: hypocretin (orexin) receptor 2 [K04239]
  Pka-C1 (135390555): protein kinase A [K04345; EC 2.7.11.11]
  Epac (135366914): Rap guanine nucleotide exchange factor 4 [K04351]
  Gbeta13F (135371057): guanine nucleotide-binding protein G(I)/G(S)/G(T) subunit beta-1 [K04536]
  Gbeta5 (135389122): guanine nucleotide-binding protein subunit beta-5 [K04539]
  Galphai (135400962): guanine nucleotide-binding protein G(i) subunit alpha [K04630]
  Galphas (135378240): guanine nucleotide-binding protein G(s) subunit alpha [K04632]
  135385726: guanine nucleotide-binding protein G(q) subunit alpha [K04634]
  Mad (135394705): mothers against decapentaplegic homolog 1 [K04676]
  Src64B (135398928): tyrosine-protein kinase Src [K05704; EC 2.7.10.2]
  for (135368745): cGMP-dependent protein kinase 1-like [K07376; EC 2.7.11.12]
  135366884: adenylate cyclase 5 [K08045; EC 4.6.1.1]
  Stat92E (135386105): signal transducer and activator of transcription 5B [K11224]
  Nos (135370367): nitric-oxide synthase, brain [K13240; EC 1.14.13.39]

The pathway described above: Hormone signaling - Ornithodoros turicata (relapsing fever tick)
KEGG pathway oti04081
Class: Environmental Information Processing > Signaling molecules and interaction
